Tetrahydrofolate interconversion in Aphanothece hegewaldii CCALA 016

Class: One-carbon metabolism. Proteins placed by automatic annotation (unreviewed entries).

Member: glycine hydroxymethyltransferase (EC 2.1.2.1). Genes: glyA (C7H19_11525, A0A2T1LXF0)
  (6R)-5,10-methylene-5,6,7,8-tetrahydrofolate + glycine + H2O = (6S)-5,6,7,8-tetrahydrofolate + L-serine [RHEA:15481]
Member: methylenetetrahydrofolate reductase (NADH) (EC 1.5.1.54); methylenetetrahydrofolate reductase [NAD(P)H] (EC 1.5.1.20). Genes: C7H19_06725 (A0A2T1M0H0)
  (6S)-5-methyl-5,6,7,8-tetrahydrofolate + NAD(+) = (6R)-5,10-methylene-5,6,7,8-tetrahydrofolate + NADH + H(+) [RHEA:19821]
Member: methenyltetrahydrofolate cyclohydrolase (EC 3.5.4.9); methylenetetrahydrofolate dehydrogenase (NADP(+)) (EC 1.5.1.5). Genes: folD (C7H19_20875, A0A2T1LST8)
  (6R)-5,10-methenyltetrahydrofolate + H2O = (6R)-10-formyltetrahydrofolate + H(+) [RHEA:23700]
  (6R)-5,10-methylene-5,6,7,8-tetrahydrofolate + NADP(+) = (6R)-5,10-methenyltetrahydrofolate + NADPH [RHEA:22812]
